# Lysine biosynthesis - Streptomyces paludis
KEGG pathway spad00300
Organism: Streptomyces paludis (Prokaryotes > Bacteria > Actinomycetota > Streptomyces)
Derived from the reference map by orthology, which does not show that the pathway is active here.
Class: Metabolism > Amino acid metabolism

[Lysine biosynthesis, succinyl-DAP pathway, aspartate => lysine (module M00016, complete in this genome)]
1) L-Aspartate => 4-Phospho-L-aspartate. ATP + L-Aspartate <=> ADP + 4-Phospho-L-aspartate (R00480, EC 2.7.2.4). Catalysed by aspartate kinase: DVK44_14270.
2) 4-Phospho-L-aspartate => L-Aspartate 4-semialdehyde. L-Aspartate 4-semialdehyde + Orthophosphate + NADP+ <=> 4-Phospho-L-aspartate + NADPH + H+ (R02291, EC 1.2.1.11). Catalysed by aspartate-semialdehyde dehydrogenase: DVK44_09285, DVK44_14265.
3) L-Aspartate 4-semialdehyde => (2S,4S)-4-Hydroxy-2,3,4,5-tetrahydrodipicolinate. L-Aspartate 4-semialdehyde + Pyruvate <=> (2S,4S)-4-Hydroxy-2,3,4,5-tetrahydrodipicolinate + H2O (R10147, EC 4.3.3.7). Catalysed by 4-hydroxy-tetrahydrodipicolinate synthase: dapA (DVK44_05485), DVK44_32040, DVK44_00280, dapA (DVK44_26425).
4) (2S,4S)-4-Hydroxy-2,3,4,5-tetrahydrodipicolinate => 2,3,4,5-Tetrahydrodipicolinate. 2,3,4,5-Tetrahydrodipicolinate + NAD+ + H2O <=> (2S,4S)-4-Hydroxy-2,3,4,5-tetrahydrodipicolinate + NADH + H+ (R04198, EC 1.17.1.8). Catalysed by 4-hydroxy-tetrahydrodipicolinate reductase: DVK44_26400. Alternatively: 2,3,4,5-Tetrahydrodipicolinate + NADP+ + H2O <=> (2S,4S)-4-Hydroxy-2,3,4,5-tetrahydrodipicolinate + NADPH + H+ (R04199, EC 1.17.1.8). Catalysed by 4-hydroxy-tetrahydrodipicolinate reductase: DVK44_26400.
5) 2,3,4,5-Tetrahydrodipicolinate => N-Succinyl-2-L-amino-6-oxoheptanedioate. Succinyl-CoA + 2,3,4,5-Tetrahydrodipicolinate + H2O <=> CoA + N-Succinyl-2-L-amino-6-oxoheptanedioate (R04365, EC 2.3.1.117). Catalysed by 2,3,4,5-tetrahydropyridine-2,6-dicarboxylate N-succinyltransferase: dapD (DVK44_05490).
6) N-Succinyl-2-L-amino-6-oxoheptanedioate <=> N-Succinyl-LL-2,6-diaminoheptanedioate. N-Succinyl-LL-2,6-diaminoheptanedioate + 2-Oxoglutarate <=> N-Succinyl-2-L-amino-6-oxoheptanedioate + L-Glutamate (R04475, EC 2.6.1.17). Catalysed by acetylornithine/N-succinyldiaminopimelate aminotransferase: DVK44_03715; N-succinyldiaminopimelate aminotransferase: DVK44_18245.
7) N-Succinyl-LL-2,6-diaminoheptanedioate => LL-2,6-Diaminoheptanedioate. N-Succinyl-LL-2,6-diaminoheptanedioate + H2O <=> Succinate + LL-2,6-Diaminoheptanedioate (R02734, EC 3.5.1.18). Catalysed by succinyl-diaminopimelate desuccinylase: DVK44_23215, DVK44_01455.
8) LL-2,6-Diaminoheptanedioate <=> meso-2,6-Diaminoheptanedioate (R02735, EC 5.1.1.7). Catalysed by diaminopimelate epimerase: DVK44_26640.
9) meso-2,6-Diaminoheptanedioate => L-Lysine. meso-2,6-Diaminoheptanedioate <=> L-Lysine + CO2 (R00451, EC 4.1.1.20). Catalysed by diaminopimelate decarboxylase: DVK44_11500, lysA (DVK44_24405).

[Further reactions]
- meso-2,6-Diaminoheptanedioate => UDP-N-acetylmuramoyl-L-alanyl-gamma-D-glutamyl-meso-2,6-diaminopimelate. ATP + UDP-N-acetylmuramoyl-L-alanyl-D-glutamate + meso-2,6-Diaminoheptanedioate <=> ADP + Orthophosphate + UDP-N-acetylmuramoyl-L-alanyl-gamma-D-glutamyl-meso-2,6-diaminopimelate (R02788, EC 6.3.2.13). Catalysed by UDP-N-acetylmuramoyl-L-alanyl-D-glutamate--2,6-diaminopimelate ligase: DVK44_06395, DVK44_34995.
- UDP-N-acetylmuramoyl-L-alanyl-gamma-D-glutamyl-meso-2,6-diaminopimelate => UDP-N-acetylmuramoyl-L-alanyl-D-glutamyl-6-carboxy-L-lysyl-D-alanyl-D-alanine. ATP + UDP-N-acetylmuramoyl-L-alanyl-gamma-D-glutamyl-meso-2,6-diaminopimelate + D-Alanyl-D-alanine <=> ADP + Orthophosphate + UDP-N-acetylmuramoyl-L-alanyl-D-glutamyl-6-carboxy-L-lysyl-D-alanyl-D-alanine (R04617, EC 6.3.2.10). Catalysed by UDP-N-acetylmuramoyl-tripeptide--D-alanyl-D-alanine ligase: DVK44_06390.
- L-Homoserine <=> L-Aspartate 4-semialdehyde. L-Homoserine + NAD+ <=> L-Aspartate 4-semialdehyde + NADH + H+ (R01773, EC 1.1.1.3). Catalysed by homoserine dehydrogenase: DVK44_33680, DVK44_24410.
- L-Homoserine <=> L-Aspartate 4-semialdehyde. L-Homoserine + NADP+ <=> L-Aspartate 4-semialdehyde + NADPH + H+ (R01775, EC 1.1.1.3). Catalysed by homoserine dehydrogenase: DVK44_33680, DVK44_24410.

[Compounds on the reference map, across all species]
Acetyl-CoA; 2-Oxoglutarate; L-Lysine; L-Aspartate; L-Homoserine; 2-Oxoadipate; L-Aspartate 4-semialdehyde; N6-(L-1,3-Dicarboxypropyl)-L-lysine; LL-2,6-Diaminoheptanedioate; meso-2,6-Diaminoheptanedioate; L-2-Aminoadipate; (R)-2-Hydroxybutane-1,2,4-tricarboxylate; 4-Phospho-L-aspartate; L-2-Amino-6-oxoheptanedioate; 2,3,4,5-Tetrahydrodipicolinate; (Z)-But-1-ene-1,2,4-tricarboxylate; L-2-Aminoadipate 6-semialdehyde; N6-Acetyl-LL-2,6-diaminoheptanedioate; N-Succinyl-LL-2,6-diaminoheptanedioate; N-Succinyl-2-L-amino-6-oxoheptanedioate; UDP-N-acetylmuramoyl-L-alanyl-gamma-D-glutamyl-meso-2,6-diaminopimelate; UDP-N-acetylmuramoyl-L-alanyl-D-glutamyl-6-carboxy-L-lysyl-D-alanyl-D-alanine; alpha-Aminoadipoyl-S-acyl enzyme; N-Acetyl-L-2-amino-6-oxopimelate; L-2-Aminoadipate adenylate; Homoisocitrate; L-Pyrrolysine; LysW-gamma-L-alpha-aminoadipate; LysW-gamma-L-alpha-aminoadipyl 6-phosphate; LysW-gamma-L-alpha-aminoadipate 6-semialdehyde; LysW-gamma-L-lysine; (2S,4S)-4-Hydroxy-2,3,4,5-tetrahydrodipicolinate; (2R,3R)-3-Methylornithine; (2R,3R)-3-Methylornithinyl-N6-lysine; (2R,3R)-3-Methylglutamyl-5-semialdehyde-N6-lysine

[Modules complete in this genome]
- Lysine biosynthesis, succinyl-DAP pathway, aspartate => lysine (M00016)

[Related pathways]
- Glycolysis / Gluconeogenesis; Citrate cycle (TCA cycle); Alanine, aspartate and glutamate metabolism; Glycine, serine and threonine metabolism; Lysine degradation; Peptidoglycan biosynthesis; Pyruvate metabolism
